A KEGG organism pathway
Organism: Cellulophaga algicola (Prokaryotes > Bacteria > Bacteroidota > Cellulophaga)
Projected from a reference pathway through KEGG orthologs, so not all of it need apply to this organism.

[Reaction sequence 1 (genes listed for only part of it)]
Step 1: Chorismate <=> Isochorismate (R01717, EC 5.4.4.2). Catalysed by isochorismate synthase: Celal_3399.
Step 2: Isochorismate => 2-Succinyl-5-enolpyruvyl-6-hydroxy-3-cyclohexene-1-carboxylate. Isochorismate + 2-Oxoglutarate <=> 2-Succinyl-5-enolpyruvyl-6-hydroxy-3-cyclohexene-1-carboxylate + CO2 (R08165, EC 2.2.1.9). Catalysed by 2-succinyl-5-enolpyruvyl-6-hydroxy-3-cyclohexene-1-carboxylate synthase: Celal_3400.
Step 3: 2-Succinyl-5-enolpyruvyl-6-hydroxy-3-cyclohexene-1-carboxylate => (1R,6R)-6-Hydroxy-2-succinylcyclohexa-2,4-diene-1-carboxylate. Reaction R08166. No gene is listed for this step.
Step 4: (1R,6R)-6-Hydroxy-2-succinylcyclohexa-2,4-diene-1-carboxylate => 2-Succinylbenzoate. Reaction R04031. No gene is listed for this step.
Step 5: 2-Succinylbenzoate => 2-Succinylbenzoyl-CoA. ATP + 2-Succinylbenzoate + CoA <=> AMP + Diphosphate + 2-Succinylbenzoyl-CoA (R04030, EC 6.2.1.26). Catalysed by o-succinylbenzoate---CoA ligase: Celal_3411.
Step 6: 2-Succinylbenzoyl-CoA <=> 1,4-Dihydroxy-2-naphthoyl-CoA. 2-Succinylbenzoyl-CoA <=> 1,4-Dihydroxy-2-naphthoyl-CoA + H2O (R07263, EC 4.1.3.36). Catalysed by naphthoate synthase: Celal_4119.
Step 7: 1,4-Dihydroxy-2-naphthoyl-CoA => 1,4-Dihydroxy-2-naphthoate. 1,4-Dihydroxy-2-naphthoyl-CoA + H2O <=> 1,4-Dihydroxy-2-naphthoate + CoA (R07262, EC 3.1.2.28). Catalysed by 1,4-dihydroxy-2-naphthoyl-CoA hydrolase: Celal_3398.
Step 8: 1,4-Dihydroxy-2-naphthoate + all-trans-Polyprenyl diphosphate => Demethylmenaquinol. all-trans-Polyprenyl diphosphate + 1,4-Dihydroxy-2-naphthoate <=> Demethylmenaquinol + Diphosphate + CO2 (R10757, EC 2.5.1.74). Catalysed by 1,4-dihydroxy-2-naphthoate polyprenyltransferase: Celal_3404.
Step 9: Demethylmenaquinol => Menaquinol. Demethylmenaquinol + S-Adenosyl-L-methionine <=> Menaquinol + S-Adenosyl-L-homocysteine (R09736, EC 2.1.1.163). Catalysed by demethylmenaquinone methyltransferase / 2-methoxy-6-polyprenyl-1,4-benzoquinol methylase: Celal_2248.

[Further reactions]
* 2-Methoxy-6-all-trans-polyprenyl-1,4-benzoquinol => 5-Methoxy-2-methyl-3-(all-trans-polyprenyl)benzene-1,4-diol. S-Adenosyl-L-methionine + 2-Methoxy-6-all-trans-polyprenyl-1,4-benzoquinol <=> S-Adenosyl-L-homocysteine + 5-Methoxy-2-methyl-3-(all-trans-polyprenyl)benzene-1,4-diol (R09737, EC 2.1.1.201). Catalysed by demethylmenaquinone methyltransferase / 2-methoxy-6-polyprenyl-1,4-benzoquinol methylase: Celal_2248.
* Phylloquinol => Vitamin K1 epoxide. Gla protein + Vitamin K1 epoxide + H2O <=> Gla protein precursor + Phylloquinol + CO2 + Oxygen (R05144, EC 4.1.1.90). Catalysed by vitamin K-dependent gamma-carboxylase: Celal_1898.
* Menaquinol => 2,3-Epoxymenaquinone. 2,3-Epoxymenaquinone + Gla protein + H2O <=> Menaquinol + Gla protein precursor + CO2 + Oxygen (R09991, EC 4.1.1.90). Catalysed by vitamin K-dependent gamma-carboxylase: Celal_1898.
* 3-(4-Hydroxyphenyl)pyruvate => Homogentisate. 3-(4-Hydroxyphenyl)pyruvate + Oxygen <=> Homogentisate + CO2 (R02521, EC 1.13.11.27). Catalysed by 4-hydroxyphenylpyruvate dioxygenase: Celal_1193.
* 2-Polyprenyl-6-methoxy-1,4-benzoquinone + S-Adenosyl-L-methionine <=> 2-Polyprenyl-3-methyl-6-methoxy-1,4-benzoquinone + S-Adenosyl-L-homocysteine (R08774). Catalysed by demethylmenaquinone methyltransferase / 2-methoxy-6-polyprenyl-1,4-benzoquinol methylase: Celal_2248.

The pathway described above: Ubiquinone and other terpenoid-quinone biosynthesis - Cellulophaga algicola
KEGG pathway cao00130
Class: Metabolism > Metabolism of cofactors and vitamins
